# Styrene degradation - Enterococcus avium
KEGG pathway eav00643
Organism: Enterococcus avium (Prokaryotes > Bacteria > Bacilli > Enterococcus)
Projected from a reference pathway through KEGG orthologs, so not all of it need apply to this organism.
Class: Metabolism > Xenobiotics biodegradation and metabolism

[Reactions]
* Acrylamide => Acrylic acid. Acrylic acid + Ammonia <=> Acrylamide + H2O (R05551, EC 3.5.1.4). Catalysed by amidase: EH197_13010.
* 3-Vinylcatechol => 2-Hydroxy-6-oxoocta-2,4,7-trienoate. 3-Vinylcatechol + Oxygen <=> 2-Hydroxy-6-oxoocta-2,4,7-trienoate (R05404, EC 1.13.11.2). Catalysed by catechol 2,3-dioxygenase: EH197_19555, EH197_22985.
* 2-Phenylacetamide => Phenylacetic acid. 2-Phenylacetamide + H2O <=> Phenylacetic acid + Ammonia (R02540, EC 3.5.1.4). Catalysed by amidase: EH197_13010.
